Sulfur relay system - Campylobacter jejuni subsp. jejuni NCTC 11168 = ATCC 700819
KEGG pathway cje04122
Organism: Campylobacter jejuni subsp. jejuni NCTC 11168 = ATCC 700819 (Prokaryotes > Bacteria > Campylobacterota > Campylobacter)
Derived from the reference map by orthology, which does not show that the pathway is active here.
Class: Genetic Information Processing > Folding, sorting and degradation

Ubiquitin and ubiquitin-like proteins (Ubls) are signalling messengers that control many cellular functions, such as cell proliferation, apoptosis, and DNA repair. It is suggested that Ub-protein modification evolved from prokaryotic sulfurtransfer systems. Molybdenum cofactor (Moco) and thiamin are sulfur-containing cofactors whose biosynthesis includes a key sulfur transfer step that uses unique sulfur carrier proteins, MoaD and ThiS. Ubiquitin, MoaD, and ThiS are all structurally related proteins whose C-termini are activated through adenylation by homologous E1-like enzymes. s2T biosynthesis may share similar chemistry with Moco and thiamin synthesis. In Saccharomyces cerevisiae, Urm1 and Uba4 function as part of a ubl protein conjugation system, though they have sequence homology to bacterial sulfur-transfer enzymes and the ability to function in sulfur transfer.

Interactions and regulation (reference wiring, genes placed by orthology):
- moaD activates moaE.
- thiS activates moeB.

Genes:
- mnmA (Cj0053c): tRNA-uridine 2-sulfurtransferase [K00566; EC 2.8.1.13]
- Cj1633: tRNA-uridine 2-sulfurtransferase [K00566; EC 2.8.1.13]
- moeB (Cj1046c): sulfur carrier protein ThiS adenylyltransferase [K03148; EC 2.7.7.73]
- thiS (Cj1047c): sulfur carrier protein [K03154]
- moaE (Cj1518): molybdopterin synthase catalytic subunit [K03635; EC 2.8.1.12]
- moaD (Cj1517): sulfur-carrier protein [K03636]
- moaC (Cj0252): cyclic pyranopterin monophosphate synthase [K03637; EC 4.6.1.17]
- moaA (Cj0161c): GTP 3',8-cyclase [K03639; EC 4.1.99.22]
- mogA (Cj0725c): molybdopterin adenylyltransferase [K03831; EC 2.7.7.75]
- iscS (Cj0240c): cysteine desulfurase [K04487; EC 2.8.1.7]
